Organism: Sulfurimonas gotlandica GD1. Proteins placed by automatic annotation (unreviewed entries).

Sub-pathway: 1-deoxy-D-xylulose 5-phosphate from D-glyceraldehyde 3-phosphate and pyruvate
Step 1 of 1: 1-deoxy-D-xylulose-5-phosphate synthase (EC 2.2.1.7). Genes: dxs (SMGD1_0743, B6BMF2)
  D-glyceraldehyde 3-phosphate + pyruvate + H(+) = 1-deoxy-D-xylulose 5-phosphate + CO2 [RHEA:12605]

Pathway: 1-deoxy-D-xylulose 5-phosphate biosynthesis (metabolic intermediate biosynthesis) in Sulfurimonas gotlandica GD1.
